# Carbon fixation in photosynthetic organisms - Ruania suaedae
KEGG pathway rsua00710
Organism: Ruania suaedae (Prokaryotes > Bacteria > Actinomycetota > Ruania)
Genes are placed on KEGG's reference pathway by orthology. The organism may not use every step.
Class: Metabolism > Energy metabolism

[CAM (Crassulacean acid metabolism), dark (module M00168, complete in this genome)]
1) Phosphoenolpyruvate + CO2 => Oxaloacetate. Orthophosphate + Oxaloacetate <=> H2O + Phosphoenolpyruvate + CO2 (R00345, EC 4.1.1.31). Catalysed by phosphoenolpyruvate carboxylase: LQF12_05340.
2) Oxaloacetate => (S)-Malate. (S)-Malate + NAD+ <=> Oxaloacetate + NADH + H+ (R00342, EC 1.1.1.37). Catalysed by malate dehydrogenase: LQF12_04545.

[Reductive pentose phosphate cycle (Calvin cycle) (module M00165, partly present)]
1) CO2 + D-Ribulose 1,5-bisphosphate => 3-Phospho-D-glycerate. Reaction R00024. No gene is listed for this step.
2) 3-Phospho-D-glycerate => 3-Phospho-D-glyceroyl phosphate. ATP + 3-Phospho-D-glycerate <=> ADP + 3-Phospho-D-glyceroyl phosphate (R01512, EC 2.7.2.3). Catalysed by phosphoglycerate kinase: LQF12_07670.
3) 3-Phospho-D-glyceroyl phosphate => D-Glyceraldehyde 3-phosphate. D-Glyceraldehyde 3-phosphate + Orthophosphate + NAD+ <=> 3-Phospho-D-glyceroyl phosphate + NADH + H+ (R01061, EC 1.2.1.12). Catalysed by glyceraldehyde 3-phosphate dehydrogenase (phosphorylating): gap (LQF12_07665).
4) D-Glyceraldehyde 3-phosphate <=> Glycerone phosphate (R01015, EC 5.3.1.1). Catalysed by triosephosphate isomerase (TIM): tpiA (LQF12_07675).
5) D-Glyceraldehyde 3-phosphate + Glycerone phosphate => D-Fructose 1,6-bisphosphate. D-Fructose 1,6-bisphosphate <=> Glycerone phosphate + D-Glyceraldehyde 3-phosphate (R01068, EC 4.1.2.13). Catalysed by fructose-bisphosphate aldolase, class II: LQF12_09830, LQF12_10290, fbaA (LQF12_14520), LQF12_07110.
6) D-Fructose 1,6-bisphosphate => D-Fructose 6-phosphate. Reaction R00762. No gene is listed for this step.
7) D-Fructose 6-phosphate + D-Glyceraldehyde 3-phosphate <=> D-Erythrose 4-phosphate + D-Xylulose 5-phosphate (R01067, EC 2.2.1.1). Catalysed by transketolase: tkt (LQF12_07715).
8) D-Erythrose 4-phosphate + Glycerone phosphate => Sedoheptulose 1,7-bisphosphate. Sedoheptulose 1,7-bisphosphate <=> Glycerone phosphate + D-Erythrose 4-phosphate (R01829, EC 4.1.2.13). Catalysed by fructose-bisphosphate aldolase, class II: LQF12_09830, LQF12_10290, fbaA, LQF12_07110.
9) From the product of step 7: D-Erythrose 4-phosphate + D-Fructose 6-phosphate => Sedoheptulose 7-phosphate + D-Glyceraldehyde 3-phosphate. Sedoheptulose 7-phosphate + D-Glyceraldehyde 3-phosphate <=> D-Erythrose 4-phosphate + D-Fructose 6-phosphate (R08575, EC 2.2.1.2). Catalysed by transaldolase: tal (LQF12_07710).
10) From the product of step 8: Sedoheptulose 1,7-bisphosphate => Sedoheptulose 7-phosphate. Reaction R01845. No gene is listed for this step.
11) Sedoheptulose 7-phosphate + D-Glyceraldehyde 3-phosphate <=> D-Ribose 5-phosphate + D-Xylulose 5-phosphate (R01641, EC 2.2.1.1). Catalysed by transketolase: tkt.
12) D-Ribose 5-phosphate <=> D-Ribulose 5-phosphate (R01056, EC 5.3.1.6). Catalysed by ribose 5-phosphate isomerase B: LQF12_01440, LQF12_05645.
13) From the product of step 11: D-Xylulose 5-phosphate => D-Ribulose 5-phosphate. D-Ribulose 5-phosphate <=> D-Xylulose 5-phosphate (R01529, EC 5.1.3.1). Catalysed by ribulose-phosphate 3-epimerase: rpe (LQF12_08240).
14) D-Ribulose 5-phosphate => D-Ribulose 1,5-bisphosphate. Reaction R01523. No gene is listed for this step.

[Modules complete in this genome]
* CAM (Crassulacean acid metabolism), dark (M00168)
